# Protein translocation > mitochondrion > outer mitochondrion membrane TOM translocation system > component Tom20

Organism: Arabidopsis thaliana
Source: MapMan bin assignment (PLAZA 5.0)

Genes assigned to this bin (4):
- TOM20-1 (translocase outer membrane 20-1)
- TOM20-2 (translocase outer membrane 20-2)
- TOM20-3 (translocase of outer membrane 20 kDa subunit 3)
- TOM20-4 (translocase of outer membrane 20-4)

Identifier: 23.2.1.5
Parent bin: Protein translocation > mitochondrion > outer mitochondrion membrane TOM translocation system
